Organism: Paenibacillus endophyticus. Proteins placed by automatic annotation (unreviewed entries).

Sub-pathway: phosphatidylglycerol from CDP-diacylglycerol
Step 1 of 2: CDP-diacylglycerol--glycerol-3-phosphate 1-phosphatidyltransferase (EC 2.7.8.5). Genes: FHS16_002083 (A0A7W5GAJ0)
  a CDP-1,2-diacyl-sn-glycerol + sn-glycerol 3-phosphate = a 1,2-diacyl-sn-glycero-3-phospho-(1'-sn-glycero-3'-phosphate) + CMP + H(+) [RHEA:12593]

Not placed at a step:
Other members. Genes: FHS16_004686 (A0A7W5CCH4)

Pathway: phosphatidylglycerol biosynthesis (phospholipid metabolism) in Paenibacillus endophyticus.
